# Salvage Pathways of Pyrimidine Deoxyribonucleotides (SMP0645712)

Organism: Escherichia coli (strain UTI89 / UPEC)
Category: Metabolite Pathway / Metabolic
Propagated by homology from SMP0002073

## Description
The pathway begins with the introduction of deoxycytidine into the cytosol, either through a nupG symporter or a nupC symporter. Once inside it is deaminated when reacting with a water molecule, a hydrogen ion and a deoxycytidine deaminase resulting in the release of an ammonium and a deoxyuridine. Deoxyuridine can also be imported through a nupG symporter or a nupC symporter. Deoxyuridine can react with an ATP through a deoxyuridine kinase resulting in the release of a ADP , a hydrogen ion and a dUMP. Deoxyuridine can also react with a phosphate through a uracil phosphorylase resulting in the release of a uracil and a deoxy-alpha-D-ribose 1-phosphate. This compound in turn reacts with a thymine through a thymidine phosphorylase resulting in the release of a phosphate and a thymidine. Thymidine in turn reacts with an ATP through a thymidine kinase resulting in a release of an ADP, a hydrogen ion and a dTMP

## Reactions among these elements
1. Deoxyuridine + Adenosine triphosphate => dUMP + Adenosine diphosphate; enzyme: thymidine kinase
2. Thymidine + Adenosine triphosphate => 5-Thymidylic acid + Adenosine diphosphate + Hydrogen Ion; enzyme: thymidine kinase

## Proteins
Putative nucleoside transporter yegT; Thymidine kinase; Maltoporin

## Genes in the diagram
yeiM, yegT, tdk, ycjY, lamB

## Compounds and other labels in the diagram
5-Thymidylic acid; Adenosine diphosphate; Adenosine triphosphate; Ammonium; Deoxycytidine; Deoxyribose 1-phosphate; Deoxyuridine; Hydrogen Ion; Magnesium; Phosphate; Protein; Thymidine; Thymine; Uracil; Water